Regulon: Kalax.0381s0015 targets (part 2 of 4)
Species: Kalanchoe marnieriana
Database: PlantRegMap
Method: promoter scan with the factor's binding motif, no further support

Genes with the motif in their promoter, continued:
Kalax.0069s0040, Kalax.0069s0050, Kalax.0069s0060, Kalax.0069s0066, Kalax.0069s0074, Kalax.0069s0097, Kalax.0070s0007, Kalax.0070s0012, Kalax.0070s0022, Kalax.0070s0028, Kalax.0070s0047, Kalax.0070s0051, Kalax.0070s0055, Kalax.0070s0070, Kalax.0070s0074, Kalax.0070s0076, Kalax.0070s0077, Kalax.0070s0078, Kalax.0071s0008, Kalax.0071s0015, Kalax.0071s0016, Kalax.0071s0019, Kalax.0071s0051, Kalax.0071s0061, Kalax.0071s0062,
Kalax.0071s0078, Kalax.0072s0016, Kalax.0072s0018, Kalax.0072s0023, Kalax.0072s0071, Kalax.0072s0078, Kalax.0072s0083, Kalax.0072s0100, Kalax.0073s0001, Kalax.0073s0014, Kalax.0073s0016, Kalax.0073s0020, Kalax.0073s0021, Kalax.0073s0022, Kalax.0073s0024, Kalax.0073s0040, Kalax.0073s0048, Kalax.0073s0055, Kalax.0073s0060, Kalax.0073s0072, Kalax.0073s0074, Kalax.0073s0079, Kalax.0073s0084, Kalax.0073s0087, Kalax.0073s0092,
Kalax.0073s0094, Kalax.0073s0095, Kalax.0074s0013, Kalax.0074s0022, Kalax.0074s0044, Kalax.0074s0053, Kalax.0075s0010, Kalax.0075s0061, Kalax.0075s0077, Kalax.0076s0006, Kalax.0076s0019, Kalax.0076s0024, Kalax.0076s0030, Kalax.0076s0037, Kalax.0076s0040, Kalax.0076s0041, Kalax.0076s0061, Kalax.0076s0062, Kalax.0076s0084, Kalax.0077s0020, Kalax.0077s0030, Kalax.0077s0032, Kalax.0077s0050, Kalax.0077s0055, Kalax.0077s0056,
Kalax.0077s0057, Kalax.0077s0074, Kalax.0077s0084, Kalax.0077s0085, Kalax.0078s0011, Kalax.0078s0012, Kalax.0078s0013, Kalax.0078s0017, Kalax.0078s0018, Kalax.0078s0019, Kalax.0078s0030, Kalax.0078s0045, Kalax.0078s0082, Kalax.0078s0085, Kalax.0078s0086, Kalax.0078s0087, Kalax.0078s0089, Kalax.0079s0008, Kalax.0079s0010, Kalax.0079s0017, Kalax.0079s0018, Kalax.0079s0023, Kalax.0079s0027, Kalax.0079s0029, Kalax.0079s0038,
Kalax.0079s0039, Kalax.0079s0053, Kalax.0079s0063, Kalax.0079s0065, Kalax.0079s0071, Kalax.0080s0012, Kalax.0080s0015, Kalax.0080s0016, Kalax.0080s0017, Kalax.0080s0020, Kalax.0080s0023, Kalax.0080s0027, Kalax.0080s0042, Kalax.0080s0044, Kalax.0080s0049, Kalax.0080s0050, Kalax.0080s0059, Kalax.0081s0010, Kalax.0081s0011, Kalax.0081s0012, Kalax.0081s0027, Kalax.0081s0034, Kalax.0081s0051, Kalax.0081s0052, Kalax.0081s0070,
Kalax.0081s0081, Kalax.0081s0082, Kalax.0081s0091, Kalax.0081s0093, Kalax.0081s0113, Kalax.0082s0029, Kalax.0082s0031, Kalax.0082s0033, Kalax.0082s0055, Kalax.0082s0064, Kalax.0082s0067, Kalax.0082s0082, Kalax.0082s0101, Kalax.0082s0103, Kalax.0083s0056, Kalax.0084s0009, Kalax.0084s0017, Kalax.0084s0019, Kalax.0084s0022, Kalax.0084s0039, Kalax.0084s0045, Kalax.0084s0097, Kalax.0084s0100, Kalax.0084s0103, Kalax.0085s0009,
Kalax.0085s0010, Kalax.0085s0013, Kalax.0085s0024, Kalax.0085s0026, Kalax.0085s0027, Kalax.0085s0031, Kalax.0085s0035, Kalax.0085s0043, Kalax.0085s0049, Kalax.0085s0071, Kalax.0085s0075, Kalax.0085s0082, Kalax.0085s0098, Kalax.0085s0100, Kalax.0085s0108, Kalax.0085s0119, Kalax.0086s0016, Kalax.0086s0035, Kalax.0086s0037, Kalax.0086s0038, Kalax.0086s0047, Kalax.0086s0055, Kalax.0086s0058, Kalax.0086s0059, Kalax.0086s0067,
Kalax.0086s0078, Kalax.0086s0079, Kalax.0086s0091, Kalax.0086s0095, Kalax.0086s0102, Kalax.0086s0104, Kalax.0087s0005, Kalax.0087s0014, Kalax.0087s0015, Kalax.0087s0016, Kalax.0087s0017, Kalax.0087s0023, Kalax.0087s0055, Kalax.0087s0067, Kalax.0087s0080, Kalax.0088s0004, Kalax.0088s0013, Kalax.0088s0015, Kalax.0088s0018, Kalax.0088s0057, Kalax.0088s0064, Kalax.0088s0066, Kalax.0088s0076, Kalax.0088s0080, Kalax.0088s0088,
Kalax.0088s0097, Kalax.0089s0004, Kalax.0089s0016, Kalax.0089s0029, Kalax.0089s0031, Kalax.0089s0037, Kalax.0089s0038, Kalax.0089s0043, Kalax.0089s0049, Kalax.0089s0087, Kalax.0089s0099, Kalax.0090s0005, Kalax.0090s0013, Kalax.0090s0025, Kalax.0090s0028, Kalax.0090s0043, Kalax.0090s0053, Kalax.0090s0061, Kalax.0091s0002, Kalax.0091s0003, Kalax.0091s0004, Kalax.0091s0013, Kalax.0091s0015, Kalax.0091s0022, Kalax.0091s0041,
Kalax.0091s0049, Kalax.0091s0050, Kalax.0091s0053, Kalax.0091s0059, Kalax.0091s0061, Kalax.0091s0079, Kalax.0091s0082, Kalax.0091s0089, Kalax.0091s0090, Kalax.0091s0108, Kalax.0091s0111, Kalax.0091s0114, Kalax.0092s0001, Kalax.0092s0002, Kalax.0092s0003, Kalax.0092s0031, Kalax.0092s0033, Kalax.0092s0034, Kalax.0092s0048, Kalax.0092s0056, Kalax.0092s0066, Kalax.0092s0082, Kalax.0092s0097, Kalax.0093s0021, Kalax.0093s0022,
Kalax.0093s0035, Kalax.0093s0058, Kalax.0093s0061, Kalax.0093s0062, Kalax.0093s0065, Kalax.0093s0073, Kalax.0093s0077, Kalax.0093s0081, Kalax.0093s0088, Kalax.0093s0092, Kalax.0094s0030, Kalax.0094s0031, Kalax.0094s0057, Kalax.0094s0064, Kalax.0094s0065, Kalax.0094s0066, Kalax.0095s0020, Kalax.0095s0045, Kalax.0095s0056, Kalax.0095s0067, Kalax.0095s0069, Kalax.0095s0071, Kalax.0096s0006, Kalax.0096s0022, Kalax.0096s0023,
Kalax.0096s0031, Kalax.0096s0032, Kalax.0096s0033, Kalax.0096s0036, Kalax.0096s0044, Kalax.0096s0053, Kalax.0096s0076, Kalax.0097s0007, Kalax.0097s0008, Kalax.0097s0009, Kalax.0097s0022, Kalax.0097s0025, Kalax.0097s0032, Kalax.0097s0033, Kalax.0097s0036, Kalax.0097s0042, Kalax.0097s0069, Kalax.0097s0074, Kalax.0097s0077, Kalax.0097s0079, Kalax.0097s0081, Kalax.0097s0082, Kalax.0097s0084, Kalax.0097s0085, Kalax.0097s0104,
Kalax.0098s0004, Kalax.0098s0011, Kalax.0098s0029, Kalax.0098s0031, Kalax.0098s0035, Kalax.0099s0010, Kalax.0099s0019, Kalax.0099s0032, Kalax.0099s0041, Kalax.0099s0042, Kalax.0099s0051, Kalax.0099s0053, Kalax.0099s0070, Kalax.0099s0075, Kalax.0099s0080, Kalax.0099s0082, Kalax.0100s0010, Kalax.0100s0028, Kalax.0100s0034, Kalax.0100s0036, Kalax.0100s0049, Kalax.0100s0071, Kalax.0100s0072, Kalax.0100s0074, Kalax.0100s0081,
Kalax.0100s0089, Kalax.0100s0091, Kalax.0101s0004, Kalax.0101s0020, Kalax.0101s0027, Kalax.0101s0033, Kalax.0101s0034, Kalax.0101s0045, Kalax.0101s0046, Kalax.0101s0048, Kalax.0102s0011, Kalax.0102s0040, Kalax.0102s0046, Kalax.0102s0050, Kalax.0102s0073, Kalax.0102s0078, Kalax.0102s0080, Kalax.0102s0091, Kalax.0102s0099, Kalax.0102s0101, Kalax.0103s0006, Kalax.0103s0014, Kalax.0103s0016, Kalax.0103s0029, Kalax.0103s0042,
Kalax.0103s0044, Kalax.0103s0058, Kalax.0103s0067, Kalax.0103s0072, Kalax.0103s0076, Kalax.0103s0077, Kalax.0103s0078, Kalax.0103s0092, Kalax.0103s0100, Kalax.0104s0008, Kalax.0104s0030, Kalax.0104s0035, Kalax.0104s0036, Kalax.0104s0039, Kalax.0104s0042, Kalax.0104s0045, Kalax.0104s0047, Kalax.0104s0049, Kalax.0104s0050, Kalax.0104s0058, Kalax.0104s0062, Kalax.0104s0063, Kalax.0104s0065, Kalax.0104s0088, Kalax.0104s0090,
Kalax.0104s0104, Kalax.0105s0001, Kalax.0105s0002, Kalax.0105s0003, Kalax.0105s0008, Kalax.0105s0011, Kalax.0105s0013, Kalax.0105s0017, Kalax.0105s0022, Kalax.0105s0033, Kalax.0105s0039, Kalax.0105s0044, Kalax.0105s0045, Kalax.0105s0049, Kalax.0105s0054, Kalax.0105s0055, Kalax.0105s0058, Kalax.0105s0073, Kalax.0105s0074, Kalax.0105s0079, Kalax.0106s0007, Kalax.0106s0014, Kalax.0106s0034, Kalax.0106s0036, Kalax.0106s0037,
Kalax.0106s0042, Kalax.0106s0047, Kalax.0106s0055, Kalax.0106s0075, Kalax.0107s0012, Kalax.0107s0015, Kalax.0107s0030, Kalax.0108s0015, Kalax.0108s0032, Kalax.0108s0073, Kalax.0109s0004, Kalax.0109s0005, Kalax.0109s0006, Kalax.0109s0009, Kalax.0109s0014, Kalax.0109s0015, Kalax.0109s0023, Kalax.0109s0025, Kalax.0109s0027, Kalax.0109s0029, Kalax.0109s0030, Kalax.0109s0032, Kalax.0109s0038, Kalax.0109s0055, Kalax.0109s0058,
Kalax.0109s0070, Kalax.0109s0081, Kalax.0110s0017, Kalax.0110s0023, Kalax.0110s0048, Kalax.0110s0057, Kalax.0110s0058, Kalax.0110s0059, Kalax.0110s0082, Kalax.0110s0089, Kalax.0110s0093, Kalax.0111s0020, Kalax.0111s0041, Kalax.0111s0043, Kalax.0111s0044, Kalax.0111s0045, Kalax.0111s0058, Kalax.0111s0074, Kalax.0111s0083, Kalax.0112s0013, Kalax.0112s0025, Kalax.0112s0029, Kalax.0112s0036, Kalax.0112s0037, Kalax.0112s0058,
Kalax.0112s0066, Kalax.0112s0067, Kalax.0112s0081, Kalax.0112s0093, Kalax.0113s0002, Kalax.0113s0005, Kalax.0113s0009, Kalax.0113s0011, Kalax.0113s0026, Kalax.0113s0027, Kalax.0113s0046, Kalax.0113s0053, Kalax.0114s0012, Kalax.0114s0023, Kalax.0114s0037, Kalax.0114s0042, Kalax.0114s0047, Kalax.0114s0051, Kalax.0114s0076, Kalax.0114s0082, Kalax.0114s0084, Kalax.0114s0092, Kalax.0114s0101, Kalax.0114s0102, Kalax.0114s0105,
Kalax.0114s0110, Kalax.0114s0112, Kalax.0114s0113, Kalax.0114s0114, Kalax.0114s0120, Kalax.0114s0121, Kalax.0115s0013, Kalax.0115s0020, Kalax.0115s0022, Kalax.0115s0023, Kalax.0115s0030, Kalax.0115s0034, Kalax.0115s0036, Kalax.0115s0051, Kalax.0115s0060, Kalax.0115s0061, Kalax.0115s0063, Kalax.0115s0067, Kalax.0115s0087, Kalax.0115s0089, Kalax.0115s0098, Kalax.0115s0107, Kalax.0116s0009, Kalax.0116s0017, Kalax.0116s0031,
Kalax.0116s0048, Kalax.0116s0050, Kalax.0116s0066, Kalax.0116s0067, Kalax.0116s0068, Kalax.0117s0008, Kalax.0117s0013, Kalax.0117s0014, Kalax.0117s0036, Kalax.0117s0044, Kalax.0117s0059, Kalax.0117s0060, Kalax.0117s0068, Kalax.0117s0079, Kalax.0117s0080, Kalax.0117s0091, Kalax.0118s0001, Kalax.0118s0003, Kalax.0118s0016, Kalax.0118s0034, Kalax.0118s0057, Kalax.0118s0062, Kalax.0118s0063, Kalax.0118s0086, Kalax.0119s0002,
Kalax.0119s0003, Kalax.0119s0011, Kalax.0119s0023, Kalax.0119s0025, Kalax.0119s0030, Kalax.0119s0041, Kalax.0120s0001, Kalax.0120s0020, Kalax.0120s0041, Kalax.0120s0058, Kalax.0120s0066, Kalax.0120s0067, Kalax.0121s0015, Kalax.0121s0017, Kalax.0121s0031, Kalax.0121s0042, Kalax.0121s0043, Kalax.0122s0004, Kalax.0122s0007, Kalax.0122s0016, Kalax.0122s0019, Kalax.0122s0021, Kalax.0122s0046, Kalax.0122s0058, Kalax.0122s0062,
Kalax.0122s0063, Kalax.0123s0009, Kalax.0123s0010, Kalax.0123s0021, Kalax.0123s0026, Kalax.0123s0035, Kalax.0123s0044, Kalax.0123s0049, Kalax.0124s0001, Kalax.0124s0002, Kalax.0124s0009, Kalax.0124s0012, Kalax.0124s0030, Kalax.0124s0041, Kalax.0124s0059, Kalax.0124s0069, Kalax.0125s0012, Kalax.0125s0030, Kalax.0125s0040, Kalax.0125s0060, Kalax.0125s0061, Kalax.0126s0002, Kalax.0126s0003, Kalax.0126s0004, Kalax.0126s0032,
Kalax.0126s0033, Kalax.0126s0034, Kalax.0126s0048, Kalax.0126s0054, Kalax.0126s0055, Kalax.0126s0059, Kalax.0126s0064, Kalax.0126s0071, Kalax.0126s0072, Kalax.0126s0073, Kalax.0127s0007, Kalax.0127s0046, Kalax.0127s0053, Kalax.0127s0058, Kalax.0128s0023, Kalax.0128s0025, Kalax.0128s0038, Kalax.0128s0041, Kalax.0128s0048, Kalax.0128s0054, Kalax.0128s0056, Kalax.0128s0061, Kalax.0128s0062, Kalax.0128s0063, Kalax.0128s0065,
Kalax.0128s0072, Kalax.0128s0074, Kalax.0128s0075, Kalax.0129s0006, Kalax.0129s0029, Kalax.0129s0030, Kalax.0129s0036, Kalax.0130s0007, Kalax.0130s0019, Kalax.0130s0020, Kalax.0130s0057, Kalax.0130s0070, Kalax.0130s0075, Kalax.0130s0078, Kalax.0130s0079, Kalax.0130s0082, Kalax.0130s0088, Kalax.0130s0096, Kalax.0131s0006, Kalax.0131s0008, Kalax.0131s0016, Kalax.0131s0023, Kalax.0131s0025, Kalax.0131s0035, Kalax.0131s0042,
Kalax.0131s0049, Kalax.0131s0052, Kalax.0131s0068, Kalax.0132s0001, Kalax.0132s0015, Kalax.0132s0025, Kalax.0132s0029, Kalax.0132s0031, Kalax.0132s0035, Kalax.0132s0037, Kalax.0132s0039, Kalax.0132s0044, Kalax.0132s0049, Kalax.0132s0075, Kalax.0132s0077, Kalax.0132s0087, Kalax.0133s0017, Kalax.0133s0022, Kalax.0133s0024, Kalax.0133s0025, Kalax.0133s0044, Kalax.0133s0045, Kalax.0133s0052, Kalax.0133s0056, Kalax.0133s0059,
Kalax.0134s0005, Kalax.0134s0029, Kalax.0134s0039, Kalax.0134s0043, Kalax.0134s0061, Kalax.0135s0004, Kalax.0135s0010, Kalax.0135s0015, Kalax.0135s0033, Kalax.0135s0036, Kalax.0135s0038, Kalax.0135s0042, Kalax.0135s0048, Kalax.0135s0054, Kalax.0135s0063, Kalax.0135s0070, Kalax.0135s0078, Kalax.0135s0083, Kalax.0136s0007, Kalax.0136s0010, Kalax.0136s0015, Kalax.0136s0020, Kalax.0136s0045, Kalax.0136s0053, Kalax.0136s0056,
Kalax.0136s0057, Kalax.0136s0069, Kalax.0136s0078, Kalax.0136s0084, Kalax.0136s0096, Kalax.0136s0097, Kalax.0136s0099, Kalax.0136s0104, Kalax.0136s0107, Kalax.0136s0111, Kalax.0136s0122, Kalax.0136s0123, Kalax.0136s0124, Kalax.0137s0007, Kalax.0137s0020, Kalax.0137s0021, Kalax.0137s0042, Kalax.0137s0045, Kalax.0137s0050, Kalax.0137s0059, Kalax.0137s0070, Kalax.0137s0076, Kalax.0137s0078, Kalax.0137s0080, Kalax.0137s0082,
Kalax.0137s0083, Kalax.0137s0084, Kalax.0138s0013, Kalax.0138s0019, Kalax.0138s0023, Kalax.0138s0028, Kalax.0138s0040, Kalax.0138s0042, Kalax.0138s0048, Kalax.0139s0001, Kalax.0139s0002, Kalax.0139s0017, Kalax.0139s0030, Kalax.0139s0031, Kalax.0139s0032, Kalax.0139s0058, Kalax.0139s0080, Kalax.0140s0003, Kalax.0140s0014, Kalax.0140s0020, Kalax.0140s0023, Kalax.0140s0025, Kalax.0140s0026, Kalax.0140s0027, Kalax.0140s0038,
Kalax.0140s0063, Kalax.0140s0064, Kalax.0140s0069, Kalax.0140s0092, Kalax.0140s0097, Kalax.0141s0006, Kalax.0141s0011, Kalax.0141s0012, Kalax.0141s0013, Kalax.0141s0048, Kalax.0141s0051, Kalax.0141s0065, Kalax.0141s0069, Kalax.0141s0071, Kalax.0141s0072, Kalax.0141s0077, Kalax.0142s0007, Kalax.0142s0009, Kalax.0142s0021, Kalax.0142s0025, Kalax.0142s0033, Kalax.0142s0037, Kalax.0142s0048, Kalax.0142s0050, Kalax.0142s0059,
Kalax.0142s0060, Kalax.0142s0073, Kalax.0143s0014, Kalax.0143s0015, Kalax.0143s0019, Kalax.0143s0028, Kalax.0143s0043, Kalax.0143s0057, Kalax.0143s0061, Kalax.0144s0008, Kalax.0144s0012, Kalax.0144s0018, Kalax.0144s0027, Kalax.0144s0042, Kalax.0144s0049, Kalax.0144s0054, Kalax.0144s0066, Kalax.0145s0003, Kalax.0145s0024, Kalax.0145s0026, Kalax.0145s0027, Kalax.0145s0041, Kalax.0146s0003, Kalax.0146s0005, Kalax.0146s0029,
Kalax.0146s0041, Kalax.0146s0054, Kalax.0146s0058, Kalax.0146s0059, Kalax.0146s0061, Kalax.0146s0064, Kalax.0146s0065, Kalax.0146s0084, Kalax.0146s0085, Kalax.0147s0007, Kalax.0147s0009, Kalax.0147s0013, Kalax.0147s0020, Kalax.0147s0039, Kalax.0147s0042, Kalax.0147s0048, Kalax.0147s0050, Kalax.0147s0052, Kalax.0147s0059, Kalax.0147s0060, Kalax.0148s0018, Kalax.0148s0027, Kalax.0148s0036, Kalax.0148s0049, Kalax.0149s0007,
Kalax.0149s0012, Kalax.0149s0031, Kalax.0149s0040, Kalax.0149s0046, Kalax.0149s0057, Kalax.0149s0058, Kalax.0149s0061, Kalax.0149s0066, Kalax.0150s0014, Kalax.0150s0036, Kalax.0150s0040, Kalax.0150s0053, Kalax.0150s0058, Kalax.0150s0059, Kalax.0150s0063, Kalax.0150s0064, Kalax.0150s0068, Kalax.0150s0074, Kalax.0150s0077, Kalax.0151s0012, Kalax.0152s0009, Kalax.0152s0011, Kalax.0152s0012, Kalax.0152s0015, Kalax.0152s0019,
Kalax.0152s0024, Kalax.0152s0027, Kalax.0152s0036, Kalax.0152s0051, Kalax.0152s0055, Kalax.0152s0063, Kalax.0152s0065, Kalax.0152s0066, Kalax.0152s0069, Kalax.0152s0070, Kalax.0152s0072, Kalax.0152s0082, Kalax.0152s0090, Kalax.0152s0093, Kalax.0152s0095, Kalax.0153s0002, Kalax.0153s0004, Kalax.0153s0011, Kalax.0153s0013, Kalax.0153s0014, Kalax.0153s0033, Kalax.0153s0034, Kalax.0153s0047, Kalax.0154s0002, Kalax.0154s0003,
Kalax.0154s0004, Kalax.0154s0008, Kalax.0154s0014, Kalax.0154s0015, Kalax.0154s0016, Kalax.0154s0018, Kalax.0154s0035, Kalax.0154s0036, Kalax.0154s0037, Kalax.0154s0038, Kalax.0154s0041, Kalax.0154s0047, Kalax.0154s0053, Kalax.0155s0025, Kalax.0155s0029, Kalax.0155s0039, Kalax.0155s0045, Kalax.0155s0054, Kalax.0156s0013, Kalax.0156s0014, Kalax.0156s0037, Kalax.0156s0039, Kalax.0156s0044, Kalax.0156s0055, Kalax.0156s0058,
Kalax.0156s0061, Kalax.0156s0067, Kalax.0156s0078, Kalax.0157s0007, Kalax.0157s0013, Kalax.0157s0021, Kalax.0157s0032, Kalax.0157s0044, Kalax.0157s0049, Kalax.0158s0001, Kalax.0158s0004, Kalax.0158s0011, Kalax.0158s0026, Kalax.0158s0029, Kalax.0158s0032, Kalax.0158s0034, Kalax.0158s0035, Kalax.0158s0037, Kalax.0158s0038, Kalax.0158s0042, Kalax.0158s0043, Kalax.0158s0054, Kalax.0158s0056, Kalax.0158s0075, Kalax.0158s0078,
Kalax.0159s0014, Kalax.0159s0015, Kalax.0159s0018, Kalax.0159s0021, Kalax.0159s0024, Kalax.0159s0026, Kalax.0159s0034, Kalax.0159s0040, Kalax.0159s0041, Kalax.0159s0054, Kalax.0159s0055, Kalax.0159s0062, Kalax.0159s0072, Kalax.0160s0017, Kalax.0160s0018, Kalax.0160s0019, Kalax.0160s0029, Kalax.0160s0033, Kalax.0160s0044, Kalax.0160s0047, Kalax.0160s0057, Kalax.0161s0035, Kalax.0161s0044, Kalax.0161s0046, Kalax.0161s0052,
Kalax.0161s0053, Kalax.0161s0060, Kalax.0162s0004, Kalax.0162s0011, Kalax.0162s0025, Kalax.0162s0028, Kalax.0162s0029, Kalax.0162s0030, Kalax.0162s0039, Kalax.0162s0043, Kalax.0162s0052, Kalax.0162s0060, Kalax.0162s0081, Kalax.0162s0084, Kalax.0162s0089, Kalax.0162s0095, Kalax.0162s0101, Kalax.0162s0104, Kalax.0162s0105, Kalax.0162s0106, Kalax.0163s0005, Kalax.0163s0006, Kalax.0163s0010, Kalax.0163s0012, Kalax.0163s0016,
Kalax.0163s0025, Kalax.0163s0029, Kalax.0163s0030, Kalax.0163s0031, Kalax.0163s0032, Kalax.0163s0033, Kalax.0163s0042, Kalax.0163s0044, Kalax.0164s0003, Kalax.0164s0008, Kalax.0164s0010, Kalax.0164s0023, Kalax.0164s0025, Kalax.0164s0029, Kalax.0164s0031, Kalax.0164s0032, Kalax.0164s0034, Kalax.0164s0049, Kalax.0164s0052, Kalax.0164s0062, Kalax.0164s0064, Kalax.0164s0065, Kalax.0164s0075, Kalax.0164s0092, Kalax.0164s0094,
Kalax.0164s0101, Kalax.0165s0001, Kalax.0165s0002, Kalax.0165s0003, Kalax.0165s0009, Kalax.0165s0024, Kalax.0165s0029, Kalax.0165s0034, Kalax.0165s0048, Kalax.0165s0056, Kalax.0165s0057, Kalax.0166s0023, Kalax.0166s0030, Kalax.0166s0031, Kalax.0166s0037, Kalax.0166s0044, Kalax.0166s0045, Kalax.0166s0072, Kalax.0166s0080, Kalax.0167s0004, Kalax.0167s0012, Kalax.0167s0017, Kalax.0167s0047, Kalax.0168s0003, Kalax.0168s0024,
Kalax.0168s0029, Kalax.0168s0059, Kalax.0169s0007, Kalax.0169s0017, Kalax.0169s0018, Kalax.0169s0023, Kalax.0169s0056, Kalax.0169s0060, Kalax.0170s0005, Kalax.0170s0029, Kalax.0170s0039, Kalax.0170s0043, Kalax.0170s0046, Kalax.0170s0047, Kalax.0170s0062, Kalax.0170s0064, Kalax.0171s0030, Kalax.0171s0034, Kalax.0171s0036, Kalax.0171s0053, Kalax.0172s0003, Kalax.0172s0009, Kalax.0172s0012, Kalax.0172s0032, Kalax.0172s0045,
Kalax.0172s0076, Kalax.0173s0002, Kalax.0173s0011, Kalax.0173s0039, Kalax.0173s0042, Kalax.0173s0045, Kalax.0173s0057, Kalax.0173s0059, Kalax.0174s0008, Kalax.0174s0013, Kalax.0174s0017, Kalax.0174s0035, Kalax.0174s0045, Kalax.0174s0057, Kalax.0174s0060, Kalax.0175s0034, Kalax.0175s0038, Kalax.0175s0039, Kalax.0175s0041, Kalax.0175s0042, Kalax.0176s0024, Kalax.0176s0027, Kalax.0176s0034, Kalax.0176s0038, Kalax.0176s0062,
Kalax.0177s0001, Kalax.0177s0005, Kalax.0177s0009, Kalax.0177s0011, Kalax.0177s0023, Kalax.0177s0030, Kalax.0177s0032, Kalax.0177s0033, Kalax.0177s0039, Kalax.0177s0041, Kalax.0177s0044, Kalax.0177s0047, Kalax.0177s0085, Kalax.0177s0087, Kalax.0177s0088, Kalax.0178s0028, Kalax.0178s0044, Kalax.0178s0046, Kalax.0178s0071, Kalax.0178s0075, Kalax.0178s0084, Kalax.0178s0091, Kalax.0178s0092, Kalax.0179s0012, Kalax.0179s0014,
Kalax.0179s0021, Kalax.0179s0022, Kalax.0179s0024, Kalax.0179s0027, Kalax.0179s0040, Kalax.0179s0046, Kalax.0179s0049, Kalax.0179s0052, Kalax.0179s0054, Kalax.0179s0063, Kalax.0179s0075, Kalax.0180s0004, Kalax.0180s0005, Kalax.0180s0023, Kalax.0180s0045, Kalax.0180s0046, Kalax.0180s0052, Kalax.0180s0054, Kalax.0180s0058, Kalax.0180s0060, Kalax.0180s0065, Kalax.0181s0010, Kalax.0181s0028, Kalax.0181s0043, Kalax.0181s0044,
Kalax.0181s0047, Kalax.0181s0050, Kalax.0181s0052, Kalax.0181s0056, Kalax.0181s0066, Kalax.0181s0070, Kalax.0181s0071, Kalax.0181s0077, Kalax.0181s0079, Kalax.0182s0007, Kalax.0182s0008, Kalax.0182s0014, Kalax.0182s0021, Kalax.0182s0026, Kalax.0182s0028, Kalax.0182s0033, Kalax.0182s0038, Kalax.0182s0065, Kalax.0182s0066, Kalax.0182s0068, Kalax.0182s0074, Kalax.0183s0005, Kalax.0183s0012, Kalax.0183s0023, Kalax.0183s0025,
Kalax.0183s0028, Kalax.0183s0029, Kalax.0183s0043, Kalax.0183s0049, Kalax.0183s0063, Kalax.0183s0064, Kalax.0183s0066, Kalax.0184s0012, Kalax.0184s0014, Kalax.0184s0027, Kalax.0185s0009, Kalax.0185s0022, Kalax.0185s0024, Kalax.0185s0026, Kalax.0185s0030, Kalax.0185s0031, Kalax.0185s0036, Kalax.0185s0050, Kalax.0185s0057, Kalax.0186s0002, Kalax.0186s0004, Kalax.0186s0015, Kalax.0186s0022, Kalax.0186s0026, Kalax.0186s0030,
Kalax.0186s0045, Kalax.0186s0057, Kalax.0186s0060, Kalax.0186s0061, Kalax.0187s0009, Kalax.0187s0013, Kalax.0187s0015, Kalax.0187s0045, Kalax.0187s0048, Kalax.0187s0069, Kalax.0188s0030, Kalax.0188s0039, Kalax.0189s0017, Kalax.0189s0022, Kalax.0189s0030, Kalax.0189s0035, Kalax.0189s0045, Kalax.0189s0049, Kalax.0189s0050, Kalax.0189s0058, Kalax.0189s0060, Kalax.0189s0062, Kalax.0189s0063, Kalax.0189s0074, Kalax.0190s0009,
Kalax.0190s0026, Kalax.0190s0037, Kalax.0190s0038, Kalax.0190s0044, Kalax.0190s0054, Kalax.0190s0059, Kalax.0190s0061, Kalax.0191s0004, Kalax.0191s0017, Kalax.0191s0034, Kalax.0191s0035, Kalax.0191s0036, Kalax.0191s0039, Kalax.0192s0003, Kalax.0192s0006, Kalax.0192s0016, Kalax.0192s0027, Kalax.0192s0043, Kalax.0192s0050, Kalax.0192s0053, Kalax.0193s0014, Kalax.0193s0020, Kalax.0193s0036, Kalax.0193s0042, Kalax.0193s0049,
Kalax.0193s0056, Kalax.0193s0059, Kalax.0193s0062, Kalax.0194s0024, Kalax.0194s0025, Kalax.0194s0030, Kalax.0195s0002, Kalax.0195s0008, Kalax.0195s0010, Kalax.0195s0011, Kalax.0195s0014, Kalax.0195s0025, Kalax.0195s0054, Kalax.0195s0073, Kalax.0195s0074, Kalax.0195s0076, Kalax.0196s0004, Kalax.0196s0012, Kalax.0196s0013, Kalax.0196s0021, Kalax.0196s0024, Kalax.0196s0026, Kalax.0196s0031, Kalax.0196s0046, Kalax.0196s0070,
Kalax.0196s0074, Kalax.0196s0075, Kalax.0196s0076, Kalax.0196s0085, Kalax.0196s0087, Kalax.0196s0090, Kalax.0196s0098, Kalax.0196s0102, Kalax.0197s0008, Kalax.0197s0025, Kalax.0197s0052, Kalax.0198s0002, Kalax.0198s0009, Kalax.0198s0010, Kalax.0198s0011, Kalax.0198s0013, Kalax.0198s0028, Kalax.0198s0039, Kalax.0199s0003, Kalax.0199s0025, Kalax.0199s0045, Kalax.0199s0053, Kalax.0199s0066, Kalax.0200s0004, Kalax.0200s0006,
Kalax.0200s0021, Kalax.0201s0004, Kalax.0201s0005, Kalax.0201s0016, Kalax.0201s0032, Kalax.0201s0033, Kalax.0201s0040, Kalax.0201s0043, Kalax.0201s0064, Kalax.0202s0030, Kalax.0202s0051, Kalax.0203s0005, Kalax.0203s0008, Kalax.0203s0018, Kalax.0203s0021, Kalax.0203s0031, Kalax.0203s0036, Kalax.0203s0051, Kalax.0203s0053, Kalax.0204s0008, Kalax.0204s0010, Kalax.0204s0052, Kalax.0204s0056, Kalax.0204s0057, Kalax.0204s0062,
Kalax.0204s0063, Kalax.0204s0071, Kalax.0204s0072, Kalax.0204s0073, Kalax.0204s0078, Kalax.0204s0082, Kalax.0204s0086, Kalax.0205s0007, Kalax.0205s0008, Kalax.0205s0010, Kalax.0205s0018, Kalax.0205s0022, Kalax.0205s0023, Kalax.0205s0031, Kalax.0205s0035, Kalax.0205s0050, Kalax.0205s0053, Kalax.0205s0058, Kalax.0205s0066, Kalax.0205s0076, Kalax.0205s0080, Kalax.0205s0086, Kalax.0206s0025, Kalax.0206s0026, Kalax.0206s0028,
Kalax.0206s0030, Kalax.0206s0040, Kalax.0206s0046, Kalax.0206s0047, Kalax.0206s0061, Kalax.0206s0064, Kalax.0206s0068, Kalax.0208s0018, Kalax.0208s0019, Kalax.0208s0031, Kalax.0208s0039, Kalax.0208s0047, Kalax.0209s0016, Kalax.0209s0023, Kalax.0209s0032, Kalax.0209s0047, Kalax.0209s0055, Kalax.0210s0008, Kalax.0210s0023, Kalax.0210s0024, Kalax.0210s0025, Kalax.0210s0036, Kalax.0210s0037, Kalax.0210s0058, Kalax.0210s0059,
Kalax.0210s0065, Kalax.0210s0069, Kalax.0210s0074, Kalax.0210s0076, Kalax.0211s0017, Kalax.0211s0023, Kalax.0211s0028, Kalax.0211s0035, Kalax.0211s0037, Kalax.0211s0051, Kalax.0212s0018, Kalax.0212s0029, Kalax.0213s0001, Kalax.0213s0009, Kalax.0213s0017, Kalax.0213s0019, Kalax.0213s0042, Kalax.0213s0049, Kalax.0213s0053, Kalax.0214s0003, Kalax.0214s0009, Kalax.0214s0018, Kalax.0214s0031, Kalax.0214s0032, Kalax.0214s0036,
Kalax.0215s0019, Kalax.0215s0036, Kalax.0215s0060, Kalax.0216s0003, Kalax.0216s0006, Kalax.0216s0023, Kalax.0216s0034, Kalax.0216s0035, Kalax.0216s0041, Kalax.0216s0050, Kalax.0216s0060, Kalax.0216s0065, Kalax.0216s0069, Kalax.0217s0002, Kalax.0217s0013, Kalax.0217s0025, Kalax.0217s0038, Kalax.0217s0068, Kalax.0217s0069, Kalax.0217s0079, Kalax.0218s0006, Kalax.0218s0017, Kalax.0218s0028, Kalax.0218s0035, Kalax.0218s0037,
Kalax.0218s0054, Kalax.0218s0059, Kalax.0218s0060, Kalax.0218s0061, Kalax.0218s0063, Kalax.0218s0064, Kalax.0219s0012, Kalax.0219s0026, Kalax.0219s0037, Kalax.0220s0030, Kalax.0220s0031, Kalax.0220s0044, Kalax.0220s0047, Kalax.0221s0002, Kalax.0221s0021, Kalax.0221s0027, Kalax.0221s0036, Kalax.0222s0017, Kalax.0222s0024, Kalax.0222s0025, Kalax.0222s0032, Kalax.0222s0037, Kalax.0223s0018, Kalax.0223s0030, Kalax.0223s0035,
Kalax.0224s0008, Kalax.0224s0010, Kalax.0224s0043, Kalax.0225s0007, Kalax.0225s0015, Kalax.0225s0032, Kalax.0225s0033, Kalax.0225s0036, Kalax.0225s0037, Kalax.0225s0040, Kalax.0225s0042, Kalax.0225s0046, Kalax.0225s0060, Kalax.0225s0061, Kalax.0225s0063, Kalax.0225s0067, Kalax.0226s0009, Kalax.0226s0047, Kalax.0227s0011, Kalax.0227s0015, Kalax.0227s0024, Kalax.0227s0026, Kalax.0227s0028, Kalax.0227s0042, Kalax.0227s0046,
Kalax.0228s0008, Kalax.0228s0014, Kalax.0228s0023, Kalax.0228s0024, Kalax.0228s0037, Kalax.0229s0002, Kalax.0229s0008, Kalax.0229s0009, Kalax.0229s0012, Kalax.0229s0018, Kalax.0229s0041, Kalax.0229s0052, Kalax.0229s0061, Kalax.0229s0073, Kalax.0230s0001, Kalax.0230s0014, Kalax.0230s0017, Kalax.0230s0040, Kalax.0230s0042, Kalax.0230s0057, Kalax.0231s0001, Kalax.0231s0002, Kalax.0231s0022, Kalax.0231s0029, Kalax.0231s0047
